Aflatoxin biosynthesis in Pyrenophora teres f. teres (strain 0-1)
Subsystem of Path2Models BMID000000141930, a genome-scale metabolic model of Pyrenophora teres f. teres (strain 0-1). It holds 1 reaction and 1 gene.
The model assigns no subsystems; reactions are grouped by the KEGG pathway of their KEGG reaction, so a group may be only a fragment of its pathway. Arrows are two-way because the pipeline did not curate directions.

- H(+) + malonyl-CoA(5-) + ADP + phosphate <-> acetyl-CoA(4-) + ATP + bicarbonate in the intracellular. Acetyl-CoA:carbon-dioxide ligase (ADP-forming) (EC 6.4.1.2), encoded by PTT_13990.